Organism: Raphanus raphanistrum
Source: PlantRegMap
Method: promoter scan with the factor's binding motif, no further support

Genes with the motif in their promoter (848):
RrC41_p6, RrC2132_p4, RrC546_p9, RrC2743_p1, RrC480_p5, RrC4302_p5, RrC17677_p1, RrC13808_p1, RrC14462_p1, RrC11514_p1, RrC26391_p1, RrC29751_p1, RrC3025_p1, RrC376_p9, RrC15422_p1, RrC17905_p1, RrC644_p6, RrC952_p6, RrC4630_p1, RrC10412_p1, RrC6122_p3, RrC160_p4, RrC381_p2, RrC6130_p1, RrC10998_p1,
RrC6027_p4, RrC1339_p6, RrC43292_p1, RrC8961_p1, RrC2912_p2, RrC7751_p1, RrC70_p6, RrC2388_p6, RrC6261_p1, RrC8064_p1, RrC7420_p2, RrC3933_p3, RrC804_p5, RrC856_p1, RrC1181_p4, RrC12761_p2, RrC25493_p1, RrC969_p7, RrC16647_p2, RrC12835_p1, RrC36379_p1, RrC42_p8, RrC18642_p1, RrC544_p3, RrC4263_p2,
RrC1770_p5, RrC146_p3, RrC4688_p1, RrC1182_p5, RrC19846_p1, RrC15230_p1, RrC2200_p2, RrC6265_p1, RrC5085_p1, RrC3069_p1, RrC10631_p1, RrC1910_p1, RrC101_p1, RrC6141_p1, RrC337_p4, RrC5077_p1, RrC5171_p2, RrC1083_p7, RrC6506_p2, RrC18250_p1, RrC13778_p1, RrC16455_p1, RrC1744_p2, RrC891_p3, RrC16479_p2,
RrC1071_p2, RrC11245_p1, RrC1122_p7, RrC7364_p1, RrC4058_p1, RrC629_p8, RrC11795_p1, RrC20076_p1, RrC18462_p1, RrC7891_p1, RrC1836_p1, RrC1752_p1, RrC4032_p2, RrC9_p7, RrC8790_p1, RrC2860_p3, RrC917_p6, RrC237_p2, RrC882_p2, RrC10181_p3, RrC4336_p3, RrC1672_p2, RrC563_p9, RrC9573_p2, RrC3582_p5,
RrC1490_p6, RrC31066_p1, RrC40357_p1, RrC1917_p2, RrC1680_p2, RrC45_p1, RrC1888_p2, RrC493_p4, RrC6780_p1, RrC5446_p1, RrC6308_p1, RrC134_p6, RrC7796_p2, RrC1791_p2, RrC959_p4, RrC27968_p1, RrC6708_p4, RrC5376_p3, RrC751_p6, RrC6779_p2, RrC5084_p1, RrC9382_p2, RrC5432_p6, RrC8939_p1, RrC7837_p2,
RrC13805_p1, RrC3347_p1, RrC1078_p3, RrC7781_p2, RrC10273_p1, RrC2637_p2, RrC45640_p1, RrC1704_p1, RrC55_p3, RrC6713_p3, RrC1299_p3, RrC577_p3, RrC4514_p2, RrC719_p9, RrC881_p4, RrC3400_p1, RrC1651_p3, RrC3718_p2, RrC6919_p1, RrC11452_p2, RrC6200_p2, RrC583_p3, RrC640_p5, RrC23498_p1, RrC237_p1,
RrC4393_p4, RrC87_p3, RrC25015_p1, RrC29242_p1, RrC234_p1, RrC15902_p1, RrC27730_p1, RrC3676_p2, RrC591_p2, RrC3438_p4, RrC575_p8, RrC2996_p1, RrC2914_p1, RrC814_p4, RrC3636_p2, RrC3896_p5, RrC17472_p3, RrC9685_p1, RrC5440_p3, RrC606_p10, RrC4688_p2, RrC44_p5, RrC22881_p1, RrC4656_p1, RrC28416_p1,
RrC2021_p6, RrC24165_p1, RrC745_p5, RrC26194_p1, RrC1357_p2, RrC1712_p2, RrC542_p2, RrC2531_p5, RrC2012_p1, RrC221_p5, RrC84_p3, RrC7885_p1, RrC1868_p2, RrC3835_p2, RrC6300_p1, RrC25487_p1, RrC17866_p1, RrC8603_p1, RrC17244_p1, RrC27328_p1, RrC21675_p1, RrC5780_p2, RrC34900_p1, RrC1778_p3, RrC7312_p1,
RrC4735_p1, RrC261_p7, RrC4540_p1, RrC1653_p2, RrC5550_p2, RrC15967_p1, RrC16009_p1, RrC705_p2, RrC618_p4, RrC9879_p1, RrC5763_p1, RrC379_p1, RrC7898_p1, RrC5296_p1, RrC121_p5, RrC750_p4, RrC1566_p1, RrC24042_p1, RrC1578_p2, RrC1532_p3, RrC19013_p1, RrC14308_p1, RrC430_p4, RrC8_p9, RrC7312_p2,
RrC4717_p2, RrC945_p2, RrC6873_p1, RrC2658_p2, RrC8143_p1, RrC1198_p6, RrC4407_p1, RrC493_p2, RrC1103_p1, RrC310_p8, RrC11211_p1, RrC5703_p1, RrC16_p3, RrC12173_p1, RrC10839_p4, RrC6870_p2, RrC1605_p1, RrC4565_p1, RrC14962_p1, RrC1480_p1, RrC8196_p1, RrC5722_p1, RrC19351_p1, RrC16907_p2, RrC6268_p2,
RrC14076_p2, RrC4365_p3, RrC2191_p2, RrC10414_p1, RrC3927_p4, RrC7430_p1, RrC3871_p2, RrC1220_p3, RrC3998_p4, RrC3043_p1, RrC109_p12, RrC998_p5, RrC4202_p1, RrC878_p5, RrC2688_p3, RrC3323_p3, RrC2199_p3, RrC169_p3, RrC9350_p1, RrC281_p1, RrC6769_p1, RrC16090_p1, RrC2916_p3, RrC23096_p1, RrC1174_p3,
RrC32_p14, RrC6_p7, RrC6204_p1, RrC700_p6, RrC25_p4, RrC2309_p3, RrC21476_p1, RrC3135_p1, RrC1024_p2, RrC16177_p1, RrC4040_p2, RrC4455_p1, RrC6741_p1, RrC13178_p1, RrC58418_p1, RrC1859_p5, RrC4090_p1, RrC107_p2, RrC736_p1, RrC2029_p1, RrC11700_p3, RrC959_p5, RrC13310_p2, RrC1754_p4, RrC5526_p1,
RrC5328_p2, RrC59645_p1, RrC934_p4, RrC5059_p1, RrC593_p2, RrC586_p1, RrC796_p5, RrC712_p3, RrC2864_p3, RrC1525_p4, RrC23797_p2, RrC219_p4, RrC10087_p1, RrC15_p12, RrC14023_p1, RrC29448_p1, RrC780_p6, RrC2112_p5, RrC1586_p1, RrC569_p4, RrC651_p4, RrC4558_p1, RrC299_p3, RrC14707_p1, RrC33157_p1,
RrC211_p7, RrC350_p6, RrC13649_p1, RrC3442_p2, RrC3336_p2, RrC4068_p2, RrC11076_p1, RrC121_p4, RrC2306_p3, RrC396_p11, RrC13266_p2, RrC396_p10, RrC5779_p1, RrC1199_p4, RrC1054_p3, RrC533_p5, RrC5606_p1, RrC226_p5, RrC10404_p1, RrC8573_p1, RrC528_p4, RrC17668_p2, RrC7886_p2, RrC16461_p1, RrC2445_p1,
RrC28192_p1, RrC9715_p1, RrC908_p5, RrC1745_p2, RrC368_p3, RrC1003_p1, RrC6561_p1, RrC10022_p1, RrC1056_p4, RrC2343_p6, RrC15109_p1, RrC3480_p4, RrC2959_p2, RrC2296_p1, RrC3783_p3, RrC2683_p1, RrC352_p5, RrC39_p6, RrC6492_p2, RrC4321_p2, RrC255_p7, RrC2880_p1, RrC17122_p1, RrC10087_p2, RrC335_p9,
RrC31375_p1, RrC2705_p5, RrC4_p17, RrC933_p2, RrC1784_p7, RrC9104_p1, RrC3695_p3, RrC2327_p2, RrC185_p5, RrC5324_p2, RrC1214_p1, RrC4933_p2, RrC2307_p2, RrC24974_p1, RrC10496_p2, RrC1609_p3, RrC1136_p9, RrC3488_p4, RrC9612_p2, RrC6204_p2, RrC16420_p2, RrC2911_p1, RrC6999_p1, RrC19246_p2, RrC827_p2,
RrC656_p5, RrC1712_p4, RrC11971_p2, RrC7304_p2, RrC26904_p1, RrC2360_p2, RrC1403_p2, RrC6564_p4, RrC2775_p2, RrC4188_p2, RrC7188_p1, RrC12460_p2, RrC1841_p1, RrC4834_p2, RrC3139_p2, RrC2912_p3, RrC7587_p1, RrC8136_p1, RrC878_p6, RrC546_p8, RrC13412_p1, RrC416_p3, RrC7014_p1, RrC11785_p1, RrC1437_p4,
RrC5663_p2, RrC8259_p1, RrC208_p10, RrC10157_p1, RrC5927_p2, RrC4302_p4, RrC4432_p1, RrC2344_p2, RrC9282_p1, RrC16884_p1, RrC1544_p7, RrC6429_p1, RrC8838_p1, RrC9350_p2, RrC5662_p1, RrC302_p7, RrC3849_p1, RrC15589_p2, RrC6024_p1, RrC371_p1, RrC19205_p1, RrC3383_p3, RrC2129_p4, RrC1198_p5, RrC876_p1,
RrC100_p4, RrC3145_p5, RrC5367_p3, RrC19333_p1, RrC5018_p3, RrC196_p8, RrC6458_p2, RrC2430_p1, RrC4186_p2, RrC110_p15, RrC8577_p1, RrC9915_p1, RrC63_p13, RrC998_p6, RrC2492_p1, RrC1609_p1, RrC2281_p4, RrC4246_p2, RrC949_p2, RrC8413_p1, RrC2788_p1, RrC10792_p1, RrC15726_p2, RrC7568_p4, RrC7096_p2,
RrC30_p4, RrC7228_p2, RrC18851_p2, RrC13701_p1, RrC1266_p5, RrC8898_p1, RrC1112_p2, RrC10490_p1, RrC9399_p1, RrC17288_p1, RrC3693_p3, RrC1544_p1, RrC673_p1, RrC17971_p1, RrC6443_p1, RrC563_p8, RrC22524_p1, RrC5998_p2, RrC339_p4, RrC10890_p1, RrC3032_p3, RrC235_p8, RrC3771_p2, RrC9401_p1, RrC591_p6,
RrC1211_p4, RrC38543_p1, RrC1179_p2, RrC19701_p1, RrC10044_p1, RrC1877_p3, RrC1404_p2, RrC8024_p1, RrC1891_p2, RrC1590_p1, RrC5364_p1, RrC3338_p3, RrC6134_p1, RrC1728_p2, RrC2919_p2, RrC1225_p8, RrC4195_p5, RrC9404_p1, RrC909_p3, RrC21228_p1, RrC17832_p1, RrC2029_p2, RrC10196_p3, RrC10453_p2, RrC16611_p1,
RrC1158_p2, RrC7698_p1, RrC3142_p1, RrC888_p6, RrC544_p4, RrC6261_p2, RrC745_p8, RrC6334_p4, RrC2514_p2, RrC62_p8, RrC20950_p1, RrC25633_p1, RrC263_p1, RrC81_p3, RrC196_p12, RrC29754_p1, RrC11971_p3, RrC2712_p3, RrC250_p4, RrC5606_p3, RrC281_p6, RrC7542_p1, RrC14094_p1, RrC3751_p2, RrC5028_p1,
RrC5550_p3, RrC4155_p4, RrC814_p3, RrC4930_p2, RrC2797_p3, RrC760_p3, RrC13436_p1, RrC554_p7, RrC4895_p1, RrC11100_p1, RrC159_p1, RrC296_p6, RrC26500_p1, RrC2916_p2, RrC3655_p3, RrC7916_p2, RrC301_p6, RrC1678_p1, RrC25_p2, RrC2373_p5, RrC23491_p1, RrC1840_p5, RrC6304_p1, RrC5839_p1, RrC50717_p1,
RrC13135_p1, RrC7191_p1, RrC5440_p2, RrC858_p1, RrC6324_p2, RrC675_p1, RrC2721_p4, RrC29760_p1, RrC761_p2, RrC3880_p2, RrC24735_p1, RrC1037_p2, RrC26911_p1, RrC2946_p1, RrC18343_p2, RrC527_p4, RrC6486_p3, RrC441_p10, RrC6118_p1, RrC4737_p3, RrC796_p3, RrC6151_p1, RrC14437_p2, RrC10490_p2, RrC973_p3,
RrC9297_p1, RrC4095_p3, RrC538_p7, RrC8966_p1, RrC17508_p1, RrC891_p2, RrC3152_p1, RrC282_p3, RrC5754_p1, RrC7731_p3, RrC22115_p1, RrC4969_p3, RrC32100_p2, RrC2910_p4, RrC19461_p1, RrC3105_p1, RrC17484_p2, RrC3693_p2, RrC1724_p6, RrC673_p2, RrC2001_p6, RrC20005_p1, RrC3231_p2, RrC1371_p1, RrC8213_p1,
RrC5326_p1, RrC16770_p1, RrC3677_p1, RrC784_p3, RrC67_p4, RrC16110_p1, RrC5087_p1, RrC7633_p1, RrC799_p1, RrC1718_p4, RrC2356_p3, RrC3229_p2, RrC3166_p4, RrC1036_p5, RrC14731_p1, RrC3371_p1, RrC19721_p2, RrC432_p7, RrC29477_p1, RrC1092_p4, RrC1529_p1, RrC181_p10, RrC9136_p1, RrC4119_p2, RrC737_p4,
RrC2207_p1, RrC9598_p1, RrC3048_p2, RrC7584_p1, RrC384_p2, RrC245_p7, RrC213_p9, RrC3944_p2, RrC25_p5, RrC22400_p1, RrC5945_p2, RrC751_p7, RrC2500_p3, RrC1678_p2, RrC25434_p1, RrC13217_p1, RrC8852_p1, RrC1789_p4, RrC14626_p1, RrC6169_p1, RrC10589_p1, RrC16467_p1, RrC6325_p4, RrC3214_p1, RrC1234_p1,
RrC1357_p3, RrC2131_p1, RrC2857_p4, RrC761_p1, RrC20793_p1, RrC2006_p1, RrC2050_p1, RrC2710_p2, RrC796_p4, RrC2466_p1, RrC512_p4, RrC2438_p2, RrC24132_p1, RrC9679_p1, RrC3753_p1, RrC3993_p1, RrC452_p10, RrC8530_p1, RrC10844_p1, RrC455_p5, RrC5042_p3, RrC538_p6, RrC27218_p1, RrC20371_p1, RrC1472_p1,
RrC11590_p1, RrC5001_p1, RrC1472_p2, RrC345_p10, RrC6132_p1, RrC629_p9, RrC640_p4, RrC36476_p1, RrC3070_p1, RrC5224_p1, RrC5382_p2, RrC18420_p1, RrC349_p5, RrC7568_p5, RrC219_p5, RrC25430_p1, RrC353_p3, RrC2576_p6, RrC7505_p1, RrC5633_p2, RrC10293_p1, RrC11497_p2, RrC6667_p2, RrC12041_p1, RrC262_p11,
RrC38011_p1, RrC598_p3, RrC798_p1, RrC47807_p1, RrC36153_p1, RrC12401_p1, RrC1822_p1, RrC6928_p1, RrC7574_p3, RrC38_p1, RrC175_p5, RrC152_p7, RrC5633_p1, RrC28334_p1, RrC8507_p1, RrC4275_p3, RrC17113_p1, RrC1522_p5, RrC314_p5, RrC7388_p1, RrC1645_p2, RrC12344_p1, RrC2253_p4, RrC10137_p2, RrC396_p12,
RrC4195_p4, RrC3133_p1, RrC9405_p1, RrC2719_p1, RrC4017_p3, RrC3561_p3, RrC23216_p1, RrC3029_p3, RrC4623_p1, RrC10574_p1, RrC6500_p1, RrC7383_p1, RrC2797_p5, RrC7463_p1, RrC12363_p1, RrC4500_p1, RrC15241_p1, RrC2353_p4, RrC368_p6, RrC3355_p2, RrC13173_p1, RrC1038_p3, RrC375_p5, RrC24720_p1, RrC11089_p3,
RrC5273_p2, RrC272_p1, RrC2328_p1, RrC3505_p3, RrC884_p1, RrC21667_p1, RrC2031_p6, RrC277_p5, RrC3405_p1, RrC9262_p2, RrC18086_p1, RrC2383_p2, RrC23_p4, RrC13954_p1, RrC353_p4, RrC4163_p3, RrC426_p6, RrC2889_p2, RrC233_p6, RrC725_p1, RrC16288_p1, RrC5246_p3, RrC2903_p1, RrC3267_p4, RrC2234_p1,
RrC11125_p1, RrC2950_p5, RrC55_p4, RrC3140_p1, RrC757_p1, RrC4730_p2, RrC15026_p1, RrC1564_p4, RrC14437_p3, RrC6_p10, RrC7012_p1, RrC244_p8, RrC434_p5, RrC12454_p1, RrC1377_p8, RrC17815_p2, RrC2387_p4, RrC1768_p2, RrC2313_p3, RrC2928_p1, RrC24904_p1, RrC15057_p1, RrC2303_p4, RrC2422_p1, RrC35235_p1,
RrC25619_p1, RrC4414_p2, RrC5859_p3, RrC1455_p1, RrC19315_p1, RrC490_p5, RrC3677_p2, RrC2732_p2, RrC527_p3, RrC942_p2, RrC3339_p1, RrC12729_p1, RrC12403_p2, RrC3771_p3, RrC978_p5, RrC590_p8, RrC17569_p1, RrC12130_p1, RrC9594_p1, RrC5067_p2, RrC579_p3, RrC17132_p1, RrC812_p6

Regulon: RrC690_p4 targets
